AGORA2 Staphylococcus succinus subsp casei DSM 15096: Lysine metabolism
Organism: Staphylococcus succinus subsp casei DSM 15096
7 reactions and 6 genes.

- 2-Oxoglutarate + N6-Acetyl-LL-2,6-diaminoheptanedioate <=> N Acetyl L 2 amino 6 oxopimelate + L-glutamate in the cytosol. Acetyl-L,L-diaminopimelate aminotransferase (EC 2.6.1.-), encoded by CD110_RS04095. MetaNetX MNXR36038.
- 2-Oxoglutarate + N-Succinyl-LL-2,6-diaminoheptanedioate <=> L-glutamate + N-Succinyl-2-L-amino-6-oxoheptanedioate in the cytosol. succinyldiaminopimelate transaminase (EC 2.6.1.17), encoded by CD110_RS02405. MetaNetX MNXR32377.
- H2O + N6-Acetyl-LL-2,6-diaminoheptanedioate => LL-2,6-Diaminoheptanedioate + Acetate in the cytosol. N-acetyl-L,L-diaminopimelate deacetylase irreversible, encoded by CD110_RS06800.
- LL-2,6-Diaminoheptanedioate <=> meso-2,6-Diaminoheptanedioate in the cytosol. diaminopimelate epimerase (EC 5.1.1.7), encoded by CD110_RS06805. MetaNetX MNXR1432.
- meso-2,6-Diaminoheptanedioate + H+ => CO2 + L-lysine in the cytosol. diaminopimelate decarboxylase (EC 4.1.1.20), encoded by CD110_RS06810. MetaNetX MNXR1430.
- H+ + L-lysine => 1,5-Diaminopentane + CO2 in the cytosol. lysine decarboxylase (EC 4.1.1.18), encoded by CD110_RS12225. MetaNetX MNXR3346.
- L-2-Amino-6-oxopimelate => H2O + H+ + 2,3,4,5-Tetrahydrodipicolinate in the cytosol. L-2-Amino-6-oxopimelate conversion to 2,3,4,5-Tetrahydrodipicolinate (spontaneous), no gene assigned. MetaNetX MNXR15641.